Steroid biosynthesis - Microcystis viridis
KEGG pathway mvz00100
Organism: Microcystis viridis (Prokaryotes > Bacteria > Cyanobacteriota > Microcystis)
Genes are placed on KEGG's reference pathway by orthology. The organism may not use every step.
Class: Metabolism > Lipid metabolism

Reactions
- trans,trans-Farnesyl diphosphate => Presqualene diphosphate. 2 trans,trans-Farnesyl diphosphate <=> Diphosphate + Presqualene diphosphate (R00702, EC 2.5.1.21). Catalysed by farnesyl-diphosphate farnesyltransferase: myaer102_08850.
- Presqualene diphosphate => Squalene. Presqualene diphosphate + NADPH + H+ <=> Diphosphate + Squalene + NADP+ (R02872, EC 2.5.1.21). Catalysed by farnesyl-diphosphate farnesyltransferase: myaer102_08850.
